Valine, leucine, and isoleucine metabolism in Myxococcus stipitatus DSM 14675
Subsystem of EMBL GEMs Myxococcus stipitatus DSM 14675, a genome-scale metabolic model of Myxococcus stipitatus DSM 14675. It holds 12 reactions and 7 genes.
The model file names no subsystems; reactions are grouped by the subsystem or pathway that their identifiers have in BiGG, VMH, KEGG or MetaCyc, so a group may be only a fragment of its pathway.

- H2O + (S)-3-Hydroxyisobutyryl-CoA → CoA + H+ + 3-Hydroxy-2-methylpropanoate in the cytosol. 3-hydroxyisobutyryl-CoA hydrolase (EC 3.1.2.4), no gene assigned.
- NAD+ + 3-Hydroxy-2-methylpropanoate → H+ + NADH + (S)-Methylmalonate semialdehyde in the cytosol. 3-hydroxyisobutyrate dehydrogenase (EC 1.1.1.35), no gene assigned.
- H+ + 2 Pyruvate → (S)-2-Acetolactate + CO2 in the cytosol. Acetolactate synthase (EC 2.2.1.6), no gene assigned.
- (R)-2,3-Dihydroxy-3-methylbutanoate + NADP+ ⇌ (S)-2-Acetolactate + H+ + NADPH in the cytosol. Ketol-acid reductoisomerase (2,3-dihydroxy-3-methylbutanoate) (EC 1.1.1.86), no gene assigned.
- O2 + 2 Isobutyryl-CoA → 2 H2O + 2 2-Methylprop-2-enoyl-CoA in the cytosol. Acyl CoA dehydrogenase  isobutyryl CoA (EC 1.3.99.2), encoded by WP_015349678.1 or WP_015351733.1.
- (R)-2,3-Dihydroxy-3-methylbutanoate → 3-Methyl-2-oxobutanoate + H2O in the cytosol. Dihydroxy-acid dehydratase (2,3-dihydroxy-3-methylbutanoate) (EC 4.2.1.9), encoded by WP_015352908.1.
- H2O + NAD+ + L-Valine ⇌ 3-Methyl-2-oxobutanoate + H+ + NADH + Ammonium in the cytosol. Valine dehydrogenase (EC 1.4.1.23, 1.4.1.9), encoded by WP_015346728.1.
- 2-Oxoglutarate + L-Valine ⇌ 3-Methyl-2-oxobutanoate + L-Glutamate in the cytosol. Valine transaminase (EC 2.6.1.6), encoded by WP_015349020.1.
- 2-Oxoglutarate + L-Isoleucine ⇌ (S)-3-Methyl-2-oxopentanoate + L-Glutamate in the cytosol. Isoleucine transaminase (EC 2.6.1.42), encoded by WP_015349020.1.
- 4-Methyl-2-oxopentanoate + L-Glutamate → 2-Oxoglutarate + L-Leucine in the cytosol. Leucine transaminase (irreversible) (EC 2.6.1.67), encoded by WP_015349020.1.
- H2O + L-Leucine + NAD+ ⇌ 4-Methyl-2-oxopentanoate + H+ + NADH + Ammonium in the cytosol. L leucine dehydrogenase (EC 1.4.1.9), encoded by WP_015346728.1.
- L-Threonine → 2-Oxobutanoate + Ammonium in the cytosol. L-threonine deaminase (EC 4.3.1.19), encoded by WP_015347753.1 or WP_015352015.1.